A KEGG organism pathway
Organism: Streptomyces cathayae (Prokaryotes > Bacteria > Actinomycetota > Streptomyces)
Projected from a reference pathway through KEGG orthologs, so not all of it need apply to this organism.
Only part of this genome's gene assignments is listed here.

Interactions and regulation (reference wiring, genes placed by orthology):
  Key: -> activation, -| inhibition, => induced expression, =| repressed expression, --- binding, -+- dissociation, ..> indirect effect, -/- lost interaction, ... state change.
  Orthophosphate is linked to the complex of pstC/pstA + pstC + pstS (relation type not given)
  Hemine is linked to PYS65_10135 [hrtA] (relation type not given)
  Spermidine/Putrescine is linked to PYS65_10280 [potD] (relation type not given)
  Thiamine is linked to PYS65_10350 [thiP] (relation type not given)
  Fe3+ is linked to PYS65_07485 [afuB] (relation type not given)
  Molybdate is linked to modA (relation type not given)
  Maltose/Maltodextrin is linked to ugpC (relation type not given)
  Betaine/Choline/L-Proline is linked to PYS65_14240 [proW] (relation type not given)
  Galactose oligosaccharide/Cyclomaltodextrin/Maltodextrin is linked to ugpC (relation type not given)
  L-Valine/L-Leucine/L-Isoleucine is linked to PYS65_20450 [livK] (relation type not given)
  Melibiose/Raffinose/Isomaltotriose is linked to ugpC (relation type not given)
  Mannitol/D-Sorbitol is linked to ugpC (relation type not given)
  Sucrose/Maltose/alpha,alpha-Trehalose is linked to the complex of PYS65_08310 [aglE] + ugpC (relation type not given)
  Aldotetraouronic acid is linked to PYS65_10185 [lplA] (relation type not given)
  Oligopeptide is linked to PYS65_12590 [oppC] (relation type not given)
  N-Acetyl-D-glucosamine is linked to the complex of PYS65_08185 [ngcF] + ngcE (relation type not given)
  Cellobiose is linked to ugpC (relation type not given)
  alpha-1,5-L-Arabinobiose/alpha-1,5-L-Arabinotriose/alpha-1,5-L-Arabinotetraose is linked to ugpC (relation type not given)
  Chitobiose is linked to the complex of PYS65_09025 [dasB] + ugpC (relation type not given)
  Coelichelin/Fe-enterobactin is linked to PYS65_33575 [fagD] (relation type not given)
  D-Glucose/D-Mannose is linked to ugpC (relation type not given)
  AI-2/D-Ribose/D-Xylose is linked to PYS65_23555 [rbsB] (relation type not given)
  Cobalt ion is linked to cbiQ (relation type not given)
  Nickel is linked to cbiQ (relation type not given)
  D-Rhamnose is linked to the complex of PYS65_01575 [rhaT] + PYS65_01570 [rhaP] + rhaS (relation type not given)

Genes:
  PYS65_20450: ABC transporter substrate-binding protein [K01999]
  PYS65_14240: ABC transporter permease subunit [K02001]
  cbiQ (PYS65_08690): cobalt/nickel transport system permease protein [K02008]
  PYS65_07485: iron ABC transporter permease [K02011]
  modA (PYS65_17385): molybdate transport system substrate-binding protein [K02020]
  pstC (PYS65_02470): phosphate transport system permease protein [K02037, K02038]
  pstC (PYS65_19345): phosphate transport system permease protein [K02037]
  pstA (PYS65_19340): phosphate transport system permease protein [K02038]
  pstS (PYS65_19350): phosphate ABC transporter substrate-binding protein PstS [K02040]
  PYS65_10350: iron ABC transporter permease [K02063]
  rbsD (PYS65_09210): D-ribose pyranase [K06726; EC 5.4.99.62]
  rbsD (PYS65_23545): D-ribose pyranase [K06726; EC 5.4.99.62]
  ftsX (PYS65_22065): cell division transport system permease protein [K09811]
  ftsE (PYS65_22060): cell division transport system ATP-binding protein [K09812]
  PYS65_10135: ABC transporter ATP-binding protein [K09814; EC 7.6.2.-]
  ugpC (PYS65_03650): multiple sugar transport system ATP-binding protein [K10112; EC 7.5.2.-]
  ugpC (PYS65_19865): multiple sugar transport system ATP-binding protein [K10112; EC 7.5.2.-]
  ngcE (PYS65_08190): N-acetylglucosamine transport system substrate-binding protein [K10200]
  PYS65_08185: sugar ABC transporter permease [K10201]
  PYS65_08310: ABC transporter substrate-binding protein [K10232]
  PYS65_23555: substrate-binding domain-containing protein [K10439]
  chvE (PYS65_25180): putative multiple sugar transport system substrate-binding protein [K10546]
  gguB (PYS65_25170): putative multiple sugar transport system permease protein [K10547]
  gguA (PYS65_25175): putative multiple sugar transport system ATP-binding protein [K10548; EC 7.5.2.-]
  rhaS (PYS65_01560): rhamnose transport system substrate-binding protein [K10559]
  PYS65_01570: ABC transporter permease [K10560]
  PYS65_01575: sugar ABC transporter ATP-binding protein [K10562; EC 7.5.2.-]
  PYS65_10280: spermidine/putrescine ABC transporter substrate-binding protein [K11069]
  PYS65_12590: ABC transporter permease [K15582]
  cydD (PYS65_18395): ATP-binding cassette, subfamily C, bacterial CydCD [K16014]
  PYS65_10185: extracellular solute-binding protein [K17318]
  PYS65_09025: sugar ABC transporter permease [K17330]
  PYS65_33575: iron-siderophore ABC transporter substrate-binding protein [K25286]

This pathway is ABC transporters - Streptomyces cathayae.
KEGG pathway scay02010
Class: Environmental Information Processing > Membrane transport
